Purine nucleoside salvage in Streptococcus equi subsp. equi 4047

Class: Purine metabolism. Proteins placed by automatic annotation (unreviewed entries).

Member: purine-nucleoside phosphorylase (EC 2.4.2.1). Genes: SEQ_1354 (C0M7X4)
  a purine 2'-deoxy-D-ribonucleoside + phosphate = a purine nucleobase + 2-deoxy-alpha-D-ribose 1-phosphate [RHEA:36431]
